Organism: Vanilla planifolia
Source: MapMan bin assignment (PLAZA 5.0)

Genes assigned to this bin (1):
- HPP92_000816

MapMan bin: Cellular respiration > tricarboxylic acid cycle > succinate dehydrogenase complex > components > component SDH8
Identifier: 2.3.6.1.8
Parent bin: Cellular respiration > tricarboxylic acid cycle > succinate dehydrogenase complex > components
